Organism: Mus musculus (translated from human by orthology)
Evidence: text mining, prediction, high-throughput screens or automatic expansion of pathway diagrams; not curated as such by hand

Text-mined or predicted regulation:
1. Transcription factors without a cited paper, each regulates transcription of [this gene product]: Ctcf, Esr1, Foxa1, Gata3, Stat1, Tfap2c, Tp53 [PAZAR, DoRothEA confidence D]

Target: Vwa2
Identifier: Q70UZ7
Protein name: von Willebrand factor A domain-containing protein 2